[NiFe] hydrogenase maturation in Shewanella canadensis

Class: Protein modification. Proteins placed by automatic annotation (unreviewed entries).

Member. Genes: hypF (EKG38_15850, A0A431WR66)
  C-terminal L-cysteinyl-[HypE protein] + carbamoyl phosphate + ATP + H2O = C-terminal S-carboxamide-L-cysteinyl-[HypE protein] + AMP + phosphate + diphosphate + H(+) [RHEA:55636]
